EMBL GEMs Couchioplanes caeruleus subsp caeruleus DSM 43634: Nucleotide Metabolism
Organism: Couchioplanes caeruleus subsp caeruleus DSM 43634
3 reactions and 4 genes.
The model file names no subsystems; reactions are grouped by the subsystem or pathway that their identifiers have in BiGG, VMH, KEGG or MetaCyc, so a group may be only a fragment of its pathway.

1. Adenylate kinase (Inorganic triphosphate) (ADK2), EC 2.7.4.3
   AMP + Inorganic triphosphate <-> ADP + Diphosphate  (cytosol)
   Genes: WP_071803336.1 or WP_084556620.1

2. CTP synthase  NH3 (CTPS1), EC 6.3.4.2
   ATP + Ammonium + UTP -> ADP + CTP + 2 H+ + Phosphate  (cytosol)
   Genes: WP_071806250.1

3. 5-Methylcytosine aminohydrolase (MCSNAH), EC 3.5.4.1
   H+ + H2O + 5-Methylcytosine <-> Ammonium + Thymine  (cytosol)
   Genes: WP_071809792.1

Genes: WP_071803336.1, WP_084556620.1, WP_071806250.1, WP_071809792.1